9755 (GEMsforTrophicLevels): Inositol phosphate metabolism
Organism: Physeter macrocephalus
93 reactions and 112 genes.

reaction | equation | compartment | EC | gene rule | PMID
HMR_7654 | 5-pp-inspP5 + H2O => H+ + myo-inositol-hexakisphosphate + Pi | nucleus | 2.7.4.21 | IP6K3 or PPIP5K2 or IP6K1 or PPIP5K1 or IP6K2 | -
HMR_8800 | 1D-myo-inositol-1,3,4,6-tetrakisphosphate + ATP => 1D-myo-inositol-1,3,4,5,6-pentakisphosphate + ADP + H+ | nucleus | 2.7.1.151 | ENSPCTG00005006623 or IPMK | -
HMR_8836 | 1D-myo-inositol-bisdiphosphate-tetrakisphosphate + 2 H2O => 1D-myo-inositol-1,3,4,5,6-pentakisphosphate + H+ + Pi + PPi | nucleus | 2.7.4.21 | IP6K3 or PPIP5K2 or IP6K1 or PPIP5K1 or IP6K2 | -
PI4P3Ker: Phosphatidylinositol 4-Phosphate 3-Kinase, Endoplasmic Reticulum | ATP + 1-phosphatidyl-1D-myo-inositol-4-phosphate => ADP + H+ + 1-phosphatidyl-1D-myo-inositol-3,4-bisphosphate | endoplasmic reticulum | 2.7.1.68 | PIK3C2B | 9830063
HMR_0663 | H2O + PI pool => 1,2-diacylglycerol-LD-PI pool + H+ + inositol-1-phosphate | cytosol | 3.1.4.11 | PLCL1 or PLCH2 or PLCL2 or PLCH1 or PLCD1 or PLCB4 or PLCB1 or PLCZ1 or PLCG1 or PLCD3 or PLCB3 or PLCG2 or PLCD4 or PLCE1 | 11509606, 7356635
HMR_4308 | inositol-1-phosphate => glucose-6-phosphate | cytosol | 5.5.1.4 | ISYNA1 | 12941308
HMR_6572 | glucose-6-phosphate => 1D-myo-inositol-3-phosphate | cytosol | 5.5.1.4 | ISYNA1 | -
HMR_6571 | 1D-myo-inositol-3-phosphate + H2O => inositol + Pi | cytosol | 3.1.3.25 | BPNT2 or IMPA1 or IMPA2 | -
HMR_6539 | inositol + O2 => glucuronate + H+ + H2O | cytosol | 1.13.99.1 | MIOX | 15504367, 2226462, 6822903
HMR_6540 | H2O + inositol-1-phosphate => inositol + Pi | cytosol | 3.1.3.25 | BPNT2 or IMPA1 or IMPA2 | 1319157, 2829849, 2906139, 2999094
HMR_6542 | ATP + PI pool => 1-phosphatidyl-1D-myo-inositol-3-phosphate + ADP + H+ | cytosol | 2.7.1.137 | PIK3C3 | -
HMR_6543 | 1-phosphatidyl-1D-myo-inositol-3-phosphate + H2O => PI pool + Pi | cytosol | 3.1.3.64 | MTMR12 or MTM1 | 7556092
HMR_6546 | ATP + PI pool => 1-phosphatidyl-1D-myo-inositol-4-phosphate + ADP + H+ | cytosol | 2.7.1.67 | PI4K2B or PI4K2A or LOC102988352 or PI4KB | 7556092
HMR_6547 | 1-phosphatidyl-1D-myo-inositol-4-phosphate + H2O => PI pool + Pi | cytosol | 3.1.3.- | PLPPR5 or ENSPCTG00005002234 or ENSPCTG00005002242 or MTMR7 or NT5M or PLPP6 or MTMR8 or ENSPCTG00005007161 or ENSPCTG00005007304 or NT5C or SGPP1 or SGPP2 or PHPT1 or MTMR14 or PTPDC1 or PMPCA or FIG4 or SACM1L or MTMR2 or TNS2 or MTMR6 or ENSPCTG00005012151 or ENSPCTG00005013928 or PTPRQ or MTMR1 or NT5DC3 or INPPL1 or CTDSPL2 or PLPP7 or MDP1 or INPP5F | 7556092
HMR_6579 | ATP + PI pool => 1-phosphatidyl-1D-myo-inositol-5-phosphate + ADP + H+ | cytosol | 2.7.1.68 | PIP5K1B or PIP5K1C or PIP5K1A or PIP5KL1 | 9211928, 10231032, 11493657, 10358929
HMR_6554 | 1-phosphatidyl-1D-myo-inositol-5-phosphate + ATP => ADP + H+ + phosphatidylinositol-4,5-bisphosphate | cytosol | 2.7.1.149 | PIP4K2A or PIP4K2B or ENSPCTG00005014556 | 9356448, 7567999, 11756679, 9295334, 7556092
HMR_6552 | H2O + phosphatidylinositol-4,5-bisphosphate => 1-phosphatidyl-1D-myo-inositol-4-phosphate + Pi | cytosol | 3.1.3.36 | SYNJ1 or INPP5B or SYNJ2 or INPP5E or LOC114485409 or OCRL | -
HMR_6548 | 1-phosphatidyl-1D-myo-inositol-4-phosphate + ATP => 1-phosphatidyl-1D-myo-inositol-3,4-bisphosphate + ADP + H+ | cytosol | 2.7.1.154 | (PIK3C2A and PIK3C2B) or PIK3R5 or PIK3C2G | -
HMR_6549: 1-Phosphatidyl-1D-Myo-Inositol-3, 4-Bisphosphate 4-Phosphohydrolase | 1-phosphatidyl-1D-myo-inositol-3,4-bisphosphate + H2O => 1-phosphatidyl-1D-myo-inositol-3-phosphate + Pi | cytosol | 3.1.3.66 | INPP4B or INPP4A | -
HMR_6544 | 1-phosphatidyl-1D-myo-inositol-3-phosphate + ATP => 1-phosphatidyl-myo-inositol-3,5-bisphosphate + ADP + H+ | cytosol | 2.7.1.150 | PIKFYVE | 9211928, 10231032, 11493657, 10358929
HMR_6545: HMR 6545 | 1-phosphatidyl-myo-inositol-3,5-bisphosphate + H2O => 1-phosphatidyl-1D-myo-inositol-3-phosphate + Pi | cytosol | 3.1.3.- | PLPPR5 or ENSPCTG00005002234 or ENSPCTG00005002242 or MTMR7 or NT5M or PLPP6 or ASB12 or MTMR8 or ENSPCTG00005007161 or ENSPCTG00005007304 or NT5C or SGPP1 or SGPP2 or PHPT1 or MTMR14 or PTPDC1 or PMPCA or FIG4 or SACM1L or MTMR2 or TNS2 or MTMR6 or ENSPCTG00005012151 or ENSPCTG00005013928 or PTPRQ or MTMR1 or NT5DC3 or INPPL1 or CTDSPL2 or PLPP7 or MDP1 or INPP5F | -
HMR_8813 | 1-phosphatidyl-1D-myo-inositol-3-phosphate + ATP => 1-phosphatidyl-1D-myo-inositol-3,4-bisphosphate + ADP + H+ | cytosol | 2.7.1.68 | PIP5K1B or PIP5K1C or PIP5K1A or PIP5KL1 | -
HMR_6550: Phosphatidylinositol-3, 4, 5-Trisphosphate 3-Phosphatase | 1-phosphatidyl-1D-myo-inositol-3,4-bisphosphate + H2O => 1-phosphatidyl-1D-myo-inositol-4-phosphate + Pi | cytosol | 3.1.3.67 | ENSPCTG00005013553 or PTEN | -
HMR_6551 | 1-phosphatidyl-1D-myo-inositol-4-phosphate + ATP => ADP + H+ + phosphatidylinositol-4,5-bisphosphate | cytosol | 2.7.1.68 | PIP5K1B or PIP5K1C or PIP5K1A or PIP5KL1 | -
HMR_6553 | H2O + phosphatidylinositol-4,5-bisphosphate => 1-phosphatidyl-1D-myo-inositol-5-phosphate + Pi | cytosol | 3.1.3.78 | PIP4P2 or PIP4P1 | -
HMR_6583: Phosphatidylinositol-3, 4, 5-Trisphosphate 3-Phosphatase | 1-phosphatidyl-1D-myo-inositol-5-phosphate + H2O => PI pool + Pi | cytosol | 3.1.3.67 | ENSPCTG00005013553 or PTEN | 7556092, 9367831
HMR_6587 | 1-phosphatidyl-1D-myo-inositol-5-phosphate + ATP => 1-phosphatidyl-myo-inositol-3,5-bisphosphate + ADP + H+ | cytosol | 2.7.1.137 | PIK3C3 | 9211928, 9043658, 11493657, 10358929
HMR_8824 | 1-phosphatidyl-1D-myo-inositol-5-phosphate + ATP => ADP + H+ + phosphatidylinositol-3,5-bisphosphate | cytosol | 2.7.1.137 | PIK3C3 | -
HMR_6591 | H2O + phosphatidylinositol-3,5-bisphosphate => 1-phosphatidyl-1D-myo-inositol-5-phosphate + Pi | cytosol | 3.1.3.- | PLPPR5 or ENSPCTG00005002234 or ENSPCTG00005002242 or MTMR7 or NT5M or PLPP6 or MTMR8 or ENSPCTG00005007161 or ENSPCTG00005007304 or NT5C or SGPP1 or SGPP2 or PHPT1 or MTMR14 or PTPDC1 or PMPCA or FIG4 or SACM1L or MTMR2 or TNS2 or MTMR6 or ENSPCTG00005012151 or ENSPCTG00005013928 or PTPRQ or MTMR1 or NT5DC3 or INPPL1 or CTDSPL2 or PLPP7 or MDP1 or INPP5F | 7556092
HMR_6595: 1-Phosphatidylinositol-4-Phosphate 5-Kinase | ATP + phosphatidylinositol-3,5-bisphosphate => ADP + H+ + phosphatidylinositol-3,4,5-trisphosphate | cytosol | 2.7.1.68 | PIP5K1B or PIP5K1C or PIP5K1A or PIP5KL1 | 9211928, 10231032, 11493657, 10358929
HMR_6556 | H2O + phosphatidylinositol-3,4,5-trisphosphate => phosphatidylinositol-4,5-bisphosphate + Pi | cytosol | 3.1.3.67 | ENSPCTG00005013553 or PTEN | -
HMR_6555 | ATP + phosphatidylinositol-4,5-bisphosphate => ADP + H+ + phosphatidylinositol-3,4,5-trisphosphate | cytosol | 2.7.1.153 | (PIK3CA and PIK3R1) or PIK3CB or PIK3CG or PIK3CD or PIK3R5 or PIK3R6 or PIK3R3 or ENSPCTG00005021552 or PIK3R2 | -
HMR_6557 | H2O + phosphatidylinositol-3,4,5-trisphosphate => 1-phosphatidyl-1D-myo-inositol-3,4-bisphosphate + Pi | cytosol | 3.1.3.- | PLPPR5 or ENSPCTG00005002234 or ENSPCTG00005002242 or MTMR7 or NT5M or PLPP6 or ASB12 or MTMR8 or ENSPCTG00005007161 or ENSPCTG00005007304 or NT5C or SGPP1 or SGPP2 or PHPT1 or MTMR14 or PTPDC1 or PMPCA or FIG4 or SACM1L or MTMR2 or TNS2 or MTMR6 or ENSPCTG00005012151 or ENSPCTG00005013928 or PTPRQ or MTMR1 or NT5DC3 or INPPL1 or CTDSPL2 or PLPP7 or MDP1 or INPP5F | 7556092
HMR_6592 | 1-phosphatidyl-1D-myo-inositol-3,4-bisphosphate + ATP => ADP + H+ + phosphatidylinositol-3,4,5-trisphosphate | cytosol | 2.7.1.68 | PIP5K1B or PIP5K1C or PIP5K1A or PIP5KL1 | 9211928, 10231032, 11493657, 10358929
HMR_6558: Phosphatidylinositol-3, 4, 5-Trisphosphate 3-Phosphatase | H2O + phosphatidylinositol-3,4,5-trisphosphate => phosphatidylinositol-3,5-bisphosphate + Pi | cytosol | 3.1.3.67 | ENSPCTG00005013553 or PTEN | 7556092
HMR_6559 | H2O + phosphatidylinositol-4,5-bisphosphate => 1,2-diacylglycerol-LD-PI pool + D-myo-inositol-1,4,5-trisphosphate + H+ | cytosol | 3.1.4.11 | PLCL1 or PLCH2 or PLCL2 or PLCH1 or PLCD1 or PLCB4 or PLCB1 or PLCZ1 or PLCG1 or PLCD3 or PLCB3 or PLCG2 or PLCD4 or PLCE1 | -
HMR_6560 | D-myo-inositol-1,4,5-trisphosphate + H2O => 1D-myo-inositol-1,4-bisphosphate + Pi | cytosol | 3.1.3.56 | INPP5J or INPP5A or INPP5K | -
HMR_6561 | 1D-myo-inositol-1,4-bisphosphate + H2O => 1D-myo-inositol-4-phosphate + Pi | cytosol | 3.1.3.57 | INPP1 | -
HMR_6562 | 1D-myo-inositol-4-phosphate + H2O => inositol + Pi | cytosol | 3.1.3.25 | BPNT2 or IMPA1 or IMPA2 | -
HMR_8806 | 1D-myo-inositol-1,4-bisphosphate + H2O => inositol-1-phosphate + Pi | cytosol | - | - | -
HMR_6563 | ATP + D-myo-inositol-1,4,5-trisphosphate => 1D-myo-inositol-1,3,4,5-tetrakisphosphate + ADP + H+ | cytosol | 2.7.1.127 | ITPKB or ITPKC or ITPKA | -
HMR_6564 | 1D-myo-inositol-1,3,4,5-tetrakisphosphate + H2O => D-myo-inositol-1,4,5-trisphosphate + Pi | cytosol | 3.1.3.62 | MINPP1 | -
HMR_6573 | ATP + D-myo-inositol-1,4,5-trisphosphate => 1D-myo-inositol-1,4,5,6-tetrakisphosphate + ADP + H+ | cytosol | 2.7.1.151 | ENSPCTG00005006623 or IPMK | -
HMR_6574 | 1D-myo-inositol-1,4,5,6-tetrakisphosphate + ATP => 1D-myo-inositol-1,3,4,5,6-pentakisphosphate + ADP + H+ | cytosol | 2.7.1.151 | ENSPCTG00005006623 or IPMK | -
HMR_6575 | 1D-myo-inositol-1,3,4,5,6-pentakisphosphate + ADP + H+ <=> 1D-myo-inositol-3,4,5,6-tetrakisphosphate + ATP | cytosol | 2.7.1.134 | ENSPCTG00005015393 | -
HMR_6576 | 1D-myo-inositol-1,3,4,5,6-pentakisphosphate + ATP => ADP + H+ + myo-inositol-hexakisphosphate | cytosol | 2.7.1.158 | IPPK | -
HMR_7652 | ATP + myo-inositol-hexakisphosphate => 5-pp-inspP5 + ADP | cytosol | 2.7.4.21 | IP6K3 or PPIP5K2 or IP6K1 or PPIP5K1 or IP6K2 | -
HMR_7655 | 5-pp-inspP5 + H2O => H+ + myo-inositol-hexakisphosphate + Pi | cytosol | 3.6.1.52 | NUDT3 or ENSPCTG00005015693 or NUDT4 | -
HMR_7656 | 5-pp-inspP5 + ATP => 1D-myo-inositol-bisdiphosphate-tetrakisphosphate + ADP | cytosol | 2.7.4.24 | PPIP5K2 or PPIP5K1 | -
HMR_8835 | 1D-myo-inositol-bisdiphosphate-tetrakisphosphate + 2 H2O => 1D-myo-inositol-1,3,4,5,6-pentakisphosphate + H+ + Pi + PPi | cytosol | 2.7.4.21 | IP6K3 or PPIP5K2 or IP6K1 or PPIP5K1 or IP6K2 | -
HMR_10067 | 1D-myo-inositol-1,3,4,5,6-pentakisphosphate + H2O => 1D-myo-inositol-1,4,5,6-tetrakisphosphate + Pi | cytosol | - | ENSPCTG00005006623 or IPMK | -
HMR_10068 | 1D-myo-inositol-1,4,5,6-tetrakisphosphate + H2O => D-myo-inositol-1,4,5-trisphosphate + Pi | cytosol | - | - | -
HMR_6565 | 1D-myo-inositol-1,3,4,5-tetrakisphosphate + H2O => 1D-myo-inositol-1,3,4-trisphosphate + Pi | cytosol | 3.1.3.56, 3.1.3.86 | INPP5J or INPP5A or INPP5K or INPP5D | -
HMR_6566 | 1D-myo-inositol-1,3,4-trisphosphate + ATP => 1D-myo-inositol-1,3,4,5-tetrakisphosphate + ADP + H+ | cytosol | 2.7.1.159 | ENSPCTG00005015393 | -
HMR_6567 | 1D-myo-inositol-1,3,4-trisphosphate + ATP => 1D-myo-inositol-1,3,4,6-tetrakisphosphate + ADP + H+ | cytosol | 2.7.1.159 | ENSPCTG00005015393 | -
HMR_6568 | 1D-myo-inositol-1,3,4,6-tetrakisphosphate + ATP => 1D-myo-inositol-1,3,4,5,6-pentakisphosphate + ADP + H+ | cytosol | 2.7.1.140 | ENSPCTG00005006623 or IPMK | -
HMR_6569 | 1D-myo-inositol-1,3,4-trisphosphate + H2O => 1D-myo-inositol-3,4-bisphosphate + Pi | cytosol | 3.1.3.57 | INPP1 | -
HMR_6570 | 1D-myo-inositol-3,4-bisphosphate + H2O => 1D-myo-inositol-3-phosphate + Pi | cytosol | 3.1.3.66 | INPP4B or INPP4A | -
HMR_8801 | 1D-myo-inositol-1,3,4-trisphosphate + H2O => inositol-1,3-bisphosphate + Pi | cytosol | - | - | -
HMR_8802 | H2O + inositol-1,3-bisphosphate => inositol-1-phosphate + Pi | cytosol | - | MTM1 | -
HMR_8822 | 1-phosphatidyl-1D-myo-inositol-4-phosphate + H2O => 1,2-diacylglycerol-LD-PI pool + 1D-myo-inositol-1,4-bisphosphate + H+ | cytosol | 3.1.4.11 | PLCL1 or PLCH2 or PLCL2 or PLCH1 or PLCD1 or PLCB4 or PLCB1 or PLCZ1 or PLCG1 or PLCD3 or PLCB3 or PLCG2 or PLCD4 or PLCE1 | -
HMR_8815 | 1-phosphatidyl-1D-myo-inositol-3-phosphate + ATP => ADP + H+ + phosphatidylinositol-3,5-bisphosphate | cytosol | 2.7.1.68 | PIP5K1B or PIP5K1C or PIP5K1A or PIP5KL1 | -
HMR_6580: 1-Phosphatidylinositol-4-Phosphate 5-Kinase | ATP + PI pool => 1-phosphatidyl-1D-myo-inositol-5-phosphate + ADP + H+ | Golgi apparatus | 2.7.1.68 | PIP5K1B or PIP5K1C or PIP5K1A or PIP5KL1 | 9211928, 10231032, 11493657, 10358929
HMR_6584: Phosphatidylinositol-3, 4, 5-Trisphosphate 3-Phosphatase | 1-phosphatidyl-1D-myo-inositol-5-phosphate + H2O => PI pool + Pi | Golgi apparatus | 3.1.3.67 | ENSPCTG00005013553 or PTEN | 7556092, 9367831
HMR_6588 | 1-phosphatidyl-1D-myo-inositol-5-phosphate + ATP => 1-phosphatidyl-myo-inositol-3,5-bisphosphate + ADP + H+ | Golgi apparatus | 2.7.1.137 | PIK3C3 | 9211928, 9043658, 11493657, 10358929
HMR_6581 | ATP + PI pool => 1-phosphatidyl-1D-myo-inositol-5-phosphate + ADP + H+ | endoplasmic reticulum | 2.7.1.68 | PIP5K1B or PIP5K1C or PIP5K1A or PIP5KL1 | 9211928, 10231032, 11493657, 10358929
HMR_6585 | 1-phosphatidyl-1D-myo-inositol-5-phosphate + H2O => PI pool + Pi | endoplasmic reticulum | 3.1.3.67 | ENSPCTG00005013553 or PTEN | 7556092, 9367831
HMR_8827 | ATP + PI pool => 1-phosphatidyl-1D-myo-inositol-3-phosphate + ADP + H+ | endoplasmic reticulum | 2.7.1.154 | (PIK3C2A and PIK3C2B) or PIK3C2G | -
HMR_6589 | 1-phosphatidyl-1D-myo-inositol-5-phosphate + ATP => 1-phosphatidyl-myo-inositol-3,5-bisphosphate + ADP + H+ | endoplasmic reticulum | 2.7.1.137 | PIK3C3 | 9211928, 9043658, 11493657, 10358929
HMR_8825 | 1-phosphatidyl-1D-myo-inositol-5-phosphate + ATP => ADP + H+ + phosphatidylinositol-3,5-bisphosphate | endoplasmic reticulum | 2.7.1.154 | (PIK3C2A and PIK3C2B) or PIK3C2G | -
HMR_8799 | 1D-myo-inositol-1,3,4,5-tetrakisphosphate + ATP => 1D-myo-inositol-1,3,4,5,6-pentakisphosphate + ADP + H+ | nucleus | 2.7.1.151 | ENSPCTG00005006623 or IPMK | -
HMR_8803 | 1D-myo-inositol-1,4,5,6-tetrakisphosphate + ATP => 1D-myo-inositol-1,3,4,5,6-pentakisphosphate + ADP + H+ | nucleus | 2.7.1.151 | ENSPCTG00005006623 or IPMK | -
HMR_8804 | ATP + D-myo-inositol-1,4,5-trisphosphate => 1D-myo-inositol-1,4,5,6-tetrakisphosphate + ADP + H+ | nucleus | 2.7.1.151 | ENSPCTG00005006623 or IPMK | -
HMR_8805 | ATP + D-myo-inositol-1,4,5-trisphosphate => 1D-myo-inositol-1,3,4,5-tetrakisphosphate + ADP + H+ | nucleus | 2.7.1.151 | ENSPCTG00005006623 or IPMK | -
HMR_8807 | H2O + phosphatidylinositol-3,4,5-trisphosphate => phosphatidylinositol-4,5-bisphosphate + Pi | nucleus | 3.1.3.67 | PTEN | -
HMR_8816 | ATP + phosphatidylinositol-4,5-bisphosphate => ADP + H+ + phosphatidylinositol-3,4,5-trisphosphate | nucleus | - | PIK3CB or PIK3CA or PIK3CG or PIK3CD | -
HMR_8808 | H2O + phosphatidylinositol-3,4,5-trisphosphate => 1-phosphatidyl-1D-myo-inositol-3,4-bisphosphate + Pi | nucleus | - | INPP5D or INPPL1 | -
HMR_8809 | 1-phosphatidyl-1D-myo-inositol-3,4-bisphosphate + H2O => 1-phosphatidyl-1D-myo-inositol-4-phosphate + Pi | nucleus | - | MTM1 | -
HMR_8819 | 1-phosphatidyl-1D-myo-inositol-4-phosphate + ATP => 1-phosphatidyl-1D-myo-inositol-3,4-bisphosphate + ADP + H+ | nucleus | - | (PIK3C2A and PIK3C2B) or PIK3C2G | -
HMR_8810 | 1-phosphatidyl-1D-myo-inositol-3,4-bisphosphate + H2O => 1-phosphatidyl-1D-myo-inositol-3-phosphate + Pi | nucleus | - | INPP4B or INPP4A | -
HMR_8812 | 1-phosphatidyl-1D-myo-inositol-3-phosphate + H2O => PI pool + Pi | nucleus | - | MTM1 | -
HMR_8829 | ATP + PI pool => 1-phosphatidyl-1D-myo-inositol-3-phosphate + ADP + H+ | nucleus | - | PIK3C3 | -
HMR_8814 | 1-phosphatidyl-1D-myo-inositol-3-phosphate + ATP => 1-phosphatidyl-1D-myo-inositol-3,4-bisphosphate + ADP + H+ | nucleus | - | PIP5K1B or PIP5K1C or PIP5K1A or PIP5KL1 | -
HMR_8811 | 1-phosphatidyl-1D-myo-inositol-3,4-bisphosphate + ATP => ADP + H+ + phosphatidylinositol-3,4,5-trisphosphate | nucleus | - | PIP5K1B or PIP5K1C or PIP5K1A or PIP5KL1 | -
HMR_8830 | ATP + PI pool => 1-phosphatidyl-1D-myo-inositol-4-phosphate + ADP + H+ | nucleus | - | PI4K2B or PI4K2A or LOC102988352 or PI4KB | -
HMR_8820 | 1-phosphatidyl-1D-myo-inositol-4-phosphate + H2O => PI pool + Pi | nucleus | - | - | -
HMR_8831 | ATP + PI pool => 1-phosphatidyl-1D-myo-inositol-5-phosphate + ADP + H+ | nucleus | - | PIP5K1B or PIP5K1C or PIP5K1A or PIP5KL1 | -
HMR_8826 | 1-phosphatidyl-1D-myo-inositol-5-phosphate + ATP => ADP + H+ + phosphatidylinositol-4,5-bisphosphate | nucleus | - | PIP4K2A or PIP4K2B or ENSPCTG00005014556 | -
HMR_8817 | H2O + phosphatidylinositol-4,5-bisphosphate => 1-phosphatidyl-1D-myo-inositol-4-phosphate + Pi | nucleus | - | SYNJ1 or INPP5B or SYNJ2 or INPP5E or LOC114485409 or OCRL | -
HMR_8821 | 1-phosphatidyl-1D-myo-inositol-4-phosphate + ATP => ADP + H+ + phosphatidylinositol-4,5-bisphosphate | nucleus | - | PIP5K1B or PIP5K1C or PIP5K1A or PIP5KL1 | -
HMR_8818 | H2O + phosphatidylinositol-4,5-bisphosphate => D-myo-inositol-1,4,5-trisphosphate + H+ + 1,2-diacylglycerol-LD-PI pool | nucleus | 3.1.4.11 | PLCD1 or PLCB4 or PLCB1 or PLCZ1 or PLCG1 or PLCD3 or PLCB3 or PLCG2 or PLCD4 or PLCE1 | -
HMR_8823 | 1-phosphatidyl-1D-myo-inositol-4-phosphate + H2O => 1D-myo-inositol-1,4-bisphosphate + H+ + 1,2-diacylglycerol-LD-PI pool | nucleus | 3.1.4.11 | PLCB1 | -
HMR_8833 | H2O + PI pool => H+ + inositol-1-phosphate + 1,2-diacylglycerol-LD-PI pool | nucleus | 3.1.4.11 | PLCB1 | -

Genes: PLCL1, PLCH2, PLCL2, PLCH1, PLCD1, PLCB4, PLCB1, PLCZ1, PLCG1, PLCD3, PLCB3, PLCG2, PLCD4, PLCE1, ISYNA1, MIOX, BPNT2, IMPA1, IMPA2, PIK3C3, MTMR12, MTM1, PIKFYVE, PLPPR5, ENSPCTG00005002234, ENSPCTG00005002242, MTMR7, NT5M, PLPP6, ASB12, MTMR8, ENSPCTG00005007161, ENSPCTG00005007304, NT5C, SGPP1, SGPP2, PHPT1, MTMR14, PTPDC1, PMPCA, FIG4, SACM1L, MTMR2, TNS2, MTMR6, ENSPCTG00005012151, ENSPCTG00005013928, PTPRQ, MTMR1, NT5DC3, INPPL1, CTDSPL2, PLPP7, MDP1, INPP5F, PI4K2B, PI4K2A, LOC102988352, PI4KB, PIK3C2A, PIK3C2B, PIK3R5, PIK3C2G, INPP4B, INPP4A, ENSPCTG00005013553, PTEN, PIP5K1B, PIP5K1C, PIP5K1A, PIP5KL1, SYNJ1, INPP5B, SYNJ2, INPP5E, LOC114485409, OCRL, PIP4P2, PIP4P1, PIP4K2A, PIP4K2B, ENSPCTG00005014556, PIK3CA, PIK3R1, PIK3CB, PIK3CG, PIK3CD, PIK3R6, PIK3R3, ENSPCTG00005021552, PIK3R2, INPP5J, INPP5A, INPP5K, INPP1, ITPKB, ITPKC, ITPKA, MINPP1, INPP5D, ENSPCTG00005015393, ENSPCTG00005006623, IPMK, IPPK, IP6K3, PPIP5K2, IP6K1, PPIP5K1, IP6K2, NUDT3, ENSPCTG00005015693, NUDT4